Organism: Malus domestica
Source: MapMan bin assignment (PLAZA 5.0)

Genes assigned to this bin (1):
- MD05G1047800

MapMan bin: Cell cycle organisation > DNA replication > initiation > MCM8-9 auxiliary complex > component MCM9
Identifier: 13.2.2.2.2
Parent bin: Cell cycle organisation > DNA replication > initiation > MCM8-9 auxiliary complex
